Cellular respiration > oxidative phosphorylation > NADH dehydrogenase complex > non-core modules > component P1
Aquilegia oxysepala, MapMan bin assignment (PLAZA 5.0)

Identifier: 2.4.1.4.8
Parent bin: Cellular respiration > oxidative phosphorylation > NADH dehydrogenase complex > non-core modules

Genes assigned to this bin (1):
- Aqoxy3G00796
